Mismatch repair - Croceiramulus getboli
KEGG pathway cget03430
Organism: Croceiramulus getboli (Prokaryotes > Bacteria > Bacteroidota > Croceiramulus)
Genes are placed on KEGG's reference pathway by orthology. The organism may not use every step.
Only part of this genome's gene assignments is listed here.
Class: Genetic Information Processing > Replication and repair

DNA mismatch repair (MMR) is a highly conserved biological pathway that plays a key role in maintaining genomic stability. MMR corrects DNA mismatches generated during DNA replication, thereby preventing mutations from becoming permanent in dividing cells. MMR also suppresses homologous recombination and was recently shown to play a role in DNA damage signaling. Defects in MMR are associated with genome-wide instability, predisposition to certain types of cancer including HNPCC, resistance to certain chemotherapeutic agents, and abnormalities in meiosis and sterility in mammalian systems. The Escherichia coli MMR pathway has been extensively studied and is well characterized. In E. coli, the mismatch-activated MutS-MutL-ATP complex licenses MutH to incise the nearest unmethylated GATC sequence. UvrD and an exonuclease generate a gap. This gap is filled by pol III and DNA ligase. The GATC sites are then methylated by Dam. Several human MMR proteins have been identified based on their homology to E. coli MMR proteins. These include human homologs of MutS and MutL. Although E. coli MutS and MutL proteins are homodimers, human MutS and MutL homologs are heterodimers. The role of hemimethylated dGATC sites as a signal for strand discrimination is not conserved from E. coli to human. Human MMR is presumed to be nick-directed in vivo, and is thought to discriminate daughter and template strands using a strand-specific nick.

## Genes
  dnaN (P8624_09965): DNA polymerase III subunit beta [K02338; EC 2.7.7.7]
